Isopentenyl diphosphate biosynthesis via DXP pathway in Shinella zoogloeoides

Class: Isoprenoid biosynthesis. Proteins placed by automatic annotation (unreviewed entries).

Sub-pathway: isopentenyl diphosphate from 1-deoxy-D-xylulose 5-phosphate
Step 1 of 6: 1-deoxy-D-xylulose-5-phosphate reductoisomerase (EC 1.1.1.267). Genes: dxr (GR156_17295, A0A6N8TLQ2)
  2-C-methyl-D-erythritol 4-phosphate + NADP(+) = 1-deoxy-D-xylulose 5-phosphate + NADPH + H(+) [RHEA:13717]
Step 3 of 6: 4-(cytidine 5'-diphospho)-2-C-methyl-D-erythritol kinase (EC 2.7.1.148). Genes: ispE (GR156_06915, A0A6N8TC61)
  4-CDP-2-C-methyl-D-erythritol + ATP = 4-CDP-2-C-methyl-D-erythritol 2-phosphate + ADP + H(+) [RHEA:18437]
Step 4 of 6: 2-C-methyl-D-erythritol 2,4-cyclodiphosphate synthase (EC 4.6.1.12); 2-C-methyl-D-erythritol 4-phosphate cytidylyltransferase (EC 2.7.7.60). Genes: ispDF (GR156_00105, A0A6N8TC75)
  4-CDP-2-C-methyl-D-erythritol 2-phosphate = 2-C-methyl-D-erythritol 2,4-cyclic diphosphate + CMP [RHEA:23864]
  2-C-methyl-D-erythritol 4-phosphate + CTP + H(+) = 4-CDP-2-C-methyl-D-erythritol + diphosphate [RHEA:13429]
Step 5 of 6: (E)-4-hydroxy-3-methylbut-2-enyl-diphosphate synthase (flavodoxin) (EC 1.17.7.3). Genes: ispG (GR156_15830, A0A6N8TKY2)
  (2E)-4-hydroxy-3-methylbut-2-enyl diphosphate + oxidized [flavodoxin] + H2O + 2 H(+) = 2-C-methyl-D-erythritol 2,4-cyclic diphosphate + reduced [flavodoxin] [RHEA:43604]
Step 6 of 6: 4-hydroxy-3-methylbut-2-enyl diphosphate reductase (EC 1.17.7.4). Genes: ispH (GR156_07225, A0A6N8TD20)
  isopentenyl diphosphate + 2 oxidized [2Fe-2S]-[ferredoxin] + H2O = (2E)-4-hydroxy-3-methylbut-2-enyl diphosphate + 2 reduced [2Fe-2S]-[ferredoxin] + 2 H(+) [RHEA:24488]
  dimethylallyl diphosphate + 2 oxidized [2Fe-2S]-[ferredoxin] + H2O = (2E)-4-hydroxy-3-methylbut-2-enyl diphosphate + 2 reduced [2Fe-2S]-[ferredoxin] + 2 H(+) [RHEA:24825]
